NAD(+) biosynthesis in Lutibacter oricola

Class: Cofactor biosynthesis. Proteins placed by automatic annotation (unreviewed entries).

Sub-pathway: iminoaspartate from L-aspartate (oxidase route)
Step 1 of 1: L-aspartate oxidase (EC 1.4.3.16). Genes: SAMN05444411_101864 (A0A1H2U3I1)
  L-aspartate + O2 = iminosuccinate + H2O2 [RHEA:25876]

Sub-pathway: quinolinate from iminoaspartate
Step 1 of 1: quinolinate synthase (EC 2.5.1.72). Genes: nadA (SAMN05444411_101865, A0A1H2U3L5)
  iminosuccinate + dihydroxyacetone phosphate = quinolinate + phosphate + 2 H2O + H(+) [RHEA:25888]

Sub-pathway: nicotinate D-ribonucleotide from quinolinate
Step 1 of 1: nicotinate-nucleotide diphosphorylase (carboxylating) (EC 2.4.2.19). Genes: SAMN05444411_102156 (A0A1H2WBM4)
  nicotinate beta-D-ribonucleotide + CO2 + diphosphate = quinolinate + 5-phospho-alpha-D-ribose 1-diphosphate + 2 H(+) [RHEA:12733]

Sub-pathway: deamido-NAD(+) from nicotinate D-ribonucleotide
Step 1 of 1: nicotinate-nucleotide adenylyltransferase (EC 2.7.7.18). Genes: nadD (SAMN05444411_11341, A0A1H3G6P5)
  nicotinate beta-D-ribonucleotide + ATP + H(+) = deamido-NAD(+) + diphosphate [RHEA:22860]

Sub-pathway: NAD(+) from deamido-NAD(+) (ammonia route)
Step 1 of 1: NAD(+) synthase (EC 6.3.1.5). Genes: SAMN05444411_101689 (A0A1H2TGW8)
  deamido-NAD(+) + NH4(+) + ATP = AMP + diphosphate + NAD(+) + H(+) [RHEA:21188]
